MapMan bin: Phytohormone action > ethylene > perception and signal transduction > receptor regulatory factor (TRP1)
Species: Coffea canephora
Database: MapMan bin assignment (PLAZA 5.0)
Identifier: 11.5.2.3
Parent bin: Phytohormone action > ethylene > perception and signal transduction

Genes assigned to this bin (2):
- Cc00_g31770
- Cc06_g14380
